Organism: Natrarchaeobius chitinivorans. Proteins placed by automatic annotation (unreviewed entries).

Sub-pathway: heme O from protoheme
Step 1 of 1: heme o synthase (EC 2.5.1.141). Genes: ctaB (EA473_04330, A0A3N6M1U3), cyoE (EA473_07740, A0A3N6MF68)
  heme b + (2E,6E)-farnesyl diphosphate + H2O = Fe(II)-heme o + diphosphate [RHEA:28070]

Pathway: heme O biosynthesis (porphyrin-containing compound metabolism) in Natrarchaeobius chitinivorans.
